Organism: Aquabacterium olei. Proteins placed by automatic annotation (unreviewed entries).

Sub-pathway: L-valine from pyruvate
Step 1 of 4: acetolactate synthase (EC 2.2.1.6). Genes: DEH84_11470 (A0A2U8FSH8), DEH84_11465 (A0A2U8FT36)
  2 pyruvate + H(+) = (2S)-2-acetolactate + CO2 [RHEA:25249]
Step 2 of 4: ketol-acid reductoisomerase (NADP(+)) (EC 1.1.1.86); ketol-acid reductoisomerase [NAD(P)(+)] (EC 1.1.1.383). Genes: ilvC (DEH84_11460, A0A2U8FSV7)
  (2R)-2,3-dihydroxy-3-methylbutanoate + NADP(+) = (2S)-2-acetolactate + NADPH + H(+) [RHEA:22068]
  (2R,3R)-2,3-dihydroxy-3-methylpentanoate + NADP(+) = (S)-2-ethyl-2-hydroxy-3-oxobutanoate + NADPH + H(+) [RHEA:13493]
Step 3 of 4: dihydroxy-acid dehydratase (EC 4.2.1.9). Genes: ilvD (DEH84_11310, A0A2U8FSF5)
  (2R,3R)-2,3-dihydroxy-3-methylpentanoate = (S)-3-methyl-2-oxopentanoate + H2O [RHEA:27694]
  (2R)-2,3-dihydroxy-3-methylbutanoate = 3-methyl-2-oxobutanoate + H2O [RHEA:24809]
Step 4 of 4: branched-chain-amino-acid transaminase (EC 2.6.1.42). Genes: ilvE (DEH84_15025, A0A2U8FWI8)
  L-isoleucine + 2-oxoglutarate = (S)-3-methyl-2-oxopentanoate + L-glutamate [RHEA:24801]
  L-leucine + 2-oxoglutarate = 4-methyl-2-oxopentanoate + L-glutamate [RHEA:18321]
  L-valine + 2-oxoglutarate = 3-methyl-2-oxobutanoate + L-glutamate [RHEA:24813]

Pathway: L-valine biosynthesis (amino-acid biosynthesis) in Aquabacterium olei.
